A KEGG organism pathway
Organism: Oceanispirochaeta crateris (Prokaryotes > Bacteria > Spirochaetota > Oceanispirochaeta)
Derived from the reference map by orthology, which does not show that the pathway is active here.

Reaction sequence 1 (genes listed for only part of it)
1) Pyruvate + Thiamin diphosphate => 2-(alpha-Hydroxyethyl)thiamine diphosphate. Pyruvate + Thiamin diphosphate <=> 2-(alpha-Hydroxyethyl)thiamine diphosphate + CO2 (R00014, EC 1.2.4.1). Catalysed by pyruvate dehydrogenase E1 component: aceE (EXM22_11025).
2) 2-(alpha-Hydroxyethyl)thiamine diphosphate + Enzyme N6-(lipoyl)lysine <=> [Dihydrolipoyllysine-residue acetyltransferase] S-acetyldihydrolipoyllysine + Thiamin diphosphate (R03270, EC 1.2.4.1). Catalysed by pyruvate dehydrogenase E1 component: aceE.
3) [Dihydrolipoyllysine-residue acetyltransferase] S-acetyldihydrolipoyllysine <=> Acetyl-CoA + Enzyme N6-(dihydrolipoyl)lysine. Reaction R02569. No gene is listed for this step.
* Alternative to steps 1-3: Pyruvate => Acetyl-CoA. Pyruvate + CoA + NAD+ <=> Acetyl-CoA + CO2 + NADH + H+ (R00209, EC 1.2.1.104). Catalysed by pyruvate dehydrogenase E1 component: aceE; dihydrolipoyl dehydrogenase: lpdA (EXM22_11035), lpdA (EXM22_16575). Alternatively: 2 Reduced ferredoxin + Acetyl-CoA + CO2 + 2 H+ <=> 2 Oxidized ferredoxin + Pyruvate + CoA (R01196, EC 1.2.7.1). Catalysed by pyruvate-ferredoxin/flavodoxin oxidoreductase: nifJ (EXM22_17795). Alternatively: Pyruvate + CoA + Oxidized flavodoxin <=> Acetyl-CoA + CO2 + Reduced flavodoxin (R10866, EC 1.2.8.1). Catalysed by pyruvate-ferredoxin/flavodoxin oxidoreductase: nifJ.
4) Enzyme N6-(dihydrolipoyl)lysine <=> Enzyme N6-(lipoyl)lysine. Enzyme N6-(dihydrolipoyl)lysine + NAD+ <=> Enzyme N6-(lipoyl)lysine + NADH + H+ (R07618, EC 1.8.1.4). Catalysed by dihydrolipoyl dehydrogenase: lpdA.

Reaction sequence 2 (genes listed for only part of it)
1) Oxaloacetate + Acetyl-CoA <=> Citrate. Citrate + CoA <=> Acetyl-CoA + H2O + Oxaloacetate (R00351, EC 2.3.3.1). Catalysed by citrate synthase: EXM22_16880.
2) Citrate <=> Isocitrate. Citrate <=> cis-Aconitate + H2O (R01325, EC 4.2.1.3). Catalysed by aconitate hydratase A / 2-methylisocitrate dehydratase: acnA (EXM22_00260). Then: Isocitrate <=> cis-Aconitate + H2O (R01900, EC 4.2.1.3). Catalysed by aconitate hydratase A / 2-methylisocitrate dehydratase: acnA. Alternatively: Citrate <=> Isocitrate (R01324, EC 4.2.1.3). Catalysed by aconitate hydratase A / 2-methylisocitrate dehydratase: acnA.
3) Isocitrate => 2-Oxoglutarate. Reaction R01899 then R00268 or R00267 or R00709. No gene is listed for this step.

Further reactions
* [Dihydrolipoyllysine-residue succinyltransferase] S-succinyldihydrolipoyllysine <=> Succinyl-CoA + Enzyme N6-(dihydrolipoyl)lysine. Succinyl-CoA + Enzyme N6-(dihydrolipoyl)lysine <=> CoA + [Dihydrolipoyllysine-residue succinyltransferase] S-succinyldihydrolipoyllysine (R02570, EC 2.3.1.61). Catalysed by 2-oxoglutarate dehydrogenase E2 component (dihydrolipoamide succinyltransferase): odhB (EXM22_00290).
* Succinyl-CoA <=> Succinate. ATP + Succinate + CoA <=> ADP + Orthophosphate + Succinyl-CoA (R00405, EC 6.2.1.5). Catalysed by succinyl-CoA synthetase alpha subunit: sucD (EXM22_00280).
* Oxaloacetate => Phosphoenolpyruvate. GTP + Oxaloacetate <=> GDP + Phosphoenolpyruvate + CO2 (R00431, EC 4.1.1.32). Catalysed by phosphoenolpyruvate carboxykinase (GTP): EXM22_17525.
* Oxaloacetate => Phosphoenolpyruvate. ITP + Oxaloacetate <=> IDP + Phosphoenolpyruvate + CO2 (R00726, EC 4.1.1.32). Catalysed by phosphoenolpyruvate carboxykinase (GTP): EXM22_17525.

This pathway is Citrate cycle (TCA cycle) - Oceanispirochaeta crateris.
KEGG pathway ock00020
Class: Metabolism > Carbohydrate metabolism

Modules complete in this genome
* Citrate cycle, first carbon oxidation, oxaloacetate => 2-oxoglutarate (M00010)
* Pyruvate oxidation, pyruvate => acetyl-CoA (M00307)
